One subsystem of EMBL GEMs Methylomonas koyamae R 45383, a genome-scale metabolic model of Methylomonas koyamae R 45383: 103 reactions and 31 genes.
The model file names no subsystems; reactions are grouped by the subsystem or pathway that their identifiers have in BiGG, VMH, KEGG or MetaCyc, so a group may be only a fragment of its pathway.

1. 1,2 diacylglycerol transport via flipping (periplasm to cytoplasm, n-C12:0)
   1,2-Diacyl-sn-glycerol (didodecanoyl, n-C12:0) [periplasm] → 1,2-Diacyl-sn-glycerol (didodecanoyl, n-C12:0) [cytosol]

2. 1,2 diacylglycerol transport via flipping (periplasm to cytoplasm, n-C14:0)
   1,2-Diacyl-sn-glycerol (ditetradecanoyl, n-C14:0) [periplasm] → 1,2-Diacyl-sn-glycerol (ditetradecanoyl, n-C14:0) [cytosol]

3. 1,2 diacylglycerol transport via flipping (periplasm to cytoplasm, n-C14:1)
   1,2-Diacyl-sn-glycerol (ditetradec-7-enoyl, n-C14:1) [periplasm] → 1,2-Diacyl-sn-glycerol (ditetradec-7-enoyl, n-C14:1) [cytosol]

4. 1,2 diacylglycerol transport via flipping (periplasm to cytoplasm, n-C16:1)
   1,2-Diacyl-sn-glycerol (dihexadec-9-enoyl, n-C16:1) [periplasm] → 1,2-Diacyl-sn-glycerol (dihexadec-9-enoyl, n-C16:1) [cytosol]

5. 1,2 diacylglycerol transport via flipping (periplasm to cytoplasm, n-C18:0)
   1,2-Diacyl-sn-glycerol (dioctadecanoyl, n-C18:0) [periplasm] → 1,2-Diacyl-sn-glycerol (dioctadecanoyl, n-C18:0) [cytosol]

6. 1,2 diacylglycerol transport via flipping (periplasm to cytoplasm, n-C18:1)
   1,2-Diacyl-sn-glycerol (dioctadec-11-enoyl, n-C18:1) [periplasm] → 1,2-Diacyl-sn-glycerol (dioctadec-11-enoyl, n-C18:1) [cytosol]

7. 2-Acyl-sn-glycero-3-phosphatidate (n-C16:0) transporter via facilitated diffusion (periplasm)
   2-hexadecanoyl-sn-glycerol 3-phosphate [periplasm] → 2-hexadecanoyl-sn-glycerol 3-phosphate [cytosol]
   Genes: WP_064025011.1

8. 2-Acyl-sn-glycero-3-phosphoethanolamine (n-C12:0) transporter via facilitated diffusion (periplasm)
   2-Acyl-sn-glycero-3-phosphoethanolamine (n-C12:0) [periplasm] → 2-Acyl-sn-glycero-3-phosphoethanolamine (n-C12:0) [cytosol]
   Genes: WP_064025011.1

9. 2-Acyl-sn-glycero-3-phosphoethanolamine (n-C14:0) transporter via facilitated diffusion (periplasm)
   2-Acyl-sn-glycero-3-phosphoethanolamine (n-C14:0) [periplasm] → 2-Acyl-sn-glycero-3-phosphoethanolamine (n-C14:0) [cytosol]
   Genes: WP_064025011.1

10. 2-Acyl-sn-glycero-3-phosphoethanolamine (n-C14:1) transporter via facilitated diffusion (periplasm)
   2-Acyl-sn-glycero-3-phosphoethanolamine (n-C14:1) [periplasm] → 2-Acyl-sn-glycero-3-phosphoethanolamine (n-C14:1) [cytosol]
   Genes: WP_064025011.1

11. 2-Acyl-sn-glycero-3-phosphoethanolamine (n-C16:0) transporter via facilitated diffusion (periplasm)
   2-Acyl-sn-glycero-3-phosphoethanolamine (n-C16:0) [periplasm] → 2-Acyl-sn-glycero-3-phosphoethanolamine (n-C16:0) [cytosol]
   Genes: WP_064025011.1

12. 2-Acyl-sn-glycero-3-phosphoethanolamine (n-C16:1) transporter via facilitated diffusion (periplasm)
   2-Acyl-sn-glycero-3-phosphoethanolamine (n-C16:1) [periplasm] → 2-Acyl-sn-glycero-3-phosphoethanolamine (n-C16:1) [cytosol]
   Genes: WP_064025011.1

13. 2-Acyl-sn-glycero-3-phosphoethanolamine (n-C18:0) transporter via facilitated diffusion (periplasm)
   2-Acyl-sn-glycero-3-phosphoethanolamine (n-C18:0) [periplasm] → 2-Acyl-sn-glycero-3-phosphoethanolamine (n-C18:0) [cytosol]
   Genes: WP_064025011.1

14. 2-Acyl-sn-glycero-3-phosphoethanolamine (n-C18:1) transporter via facilitated diffusion (periplasm)
   2-Acyl-sn-glycero-3-phosphoethanolamine (n-C18:1) [periplasm] → 2-Acyl-sn-glycero-3-phosphoethanolamine (n-C18:1) [cytosol]
   Genes: WP_064025011.1

15. 2-Acyl-sn-glycero-3-phosphoglycerol (n-C12:0) transporter via facilitated diffusion (periplasm)
   2-Acyl-sn-glycero-3-phosphoglycerol (n-C12:0) [periplasm] → 2-Acyl-sn-glycero-3-phosphoglycerol (n-C12:0) [cytosol]
   Genes: WP_064025011.1

16. 2-Acyl-sn-glycero-3-phosphoglycerol (n-C14:0) transporter via facilitated diffusion (periplasm)
   2-Acyl-sn-glycero-3-phosphoglycerol (n-C14:0) [periplasm] → 2-Acyl-sn-glycero-3-phosphoglycerol (n-C14:0) [cytosol]
   Genes: WP_064025011.1

17. 2-Acyl-sn-glycero-3-phosphoglycerol (n-C14:1) transporter via facilitated diffusion (periplasm)
   2-Acyl-sn-glycero-3-phosphoglycerol (n-C14:1) [periplasm] → 2-Acyl-sn-glycero-3-phosphoglycerol (n-C14:1) [cytosol]
   Genes: WP_064025011.1

18. 2-Acyl-sn-glycero-3-phosphoglycerol (n-C16:0) transporter via facilitated diffusion (periplasm)
   2-Acyl-sn-glycero-3-phosphoglycerol (n-C16:0) [periplasm] → 2-Acyl-sn-glycero-3-phosphoglycerol (n-C16:0) [cytosol]
   Genes: WP_064025011.1

19. 2-Acyl-sn-glycero-3-phosphoglycerol (n-C16:1) transporter via facilitated diffusion (periplasm)
   2-Acyl-sn-glycero-3-phosphoglycerol (n-C16:1) [periplasm] → 2-Acyl-sn-glycero-3-phosphoglycerol (n-C16:1) [cytosol]
   Genes: WP_064025011.1

20. 2-Acyl-sn-glycero-3-phosphoglycerol (n-C18:0) transporter via facilitated diffusion (periplasm)
   2-Acyl-sn-glycero-3-phosphoglycerol (n-C18:0) [periplasm] → 2-Acyl-sn-glycero-3-phosphoglycerol (n-C18:0) [cytosol]
   Genes: WP_064025011.1

21. 2-Acyl-sn-glycero-3-phosphoglycerol (n-C18:1) transporter via facilitated diffusion (periplasm)
   2-Acyl-sn-glycero-3-phosphoglycerol (n-C18:1) [periplasm] → 2-Acyl-sn-glycero-3-phosphoglycerol (n-C18:1) [cytosol]
   Genes: WP_064025011.1

22. 4 hydroxyphenylacetate transport in via proton symport periplasm
   H+ [periplasm] + 4-Hydroxyphenylacetate [periplasm] → H+ [cytosol] + 4-Hydroxyphenylacetate [cytosol]
   Genes: WP_064030884.1

23. Acetate reversible transport via proton symport (periplasm)
   Acetate [periplasm] + H+ [periplasm] ⇌ Acetate [cytosol] + H+ [cytosol]
   Genes: WP_064027678.1

24. 2-oxoglutarate reversible transport via symport (periplasm)
   2-Oxoglutarate [periplasm] + H+ [periplasm] ⇌ 2-Oxoglutarate [cytosol] + H+ [cytosol]
   Genes: WP_064030766.1

25. Arsenite transporter via sodium antiport (periplasm)
   Arsenite [cytosol] + Sodium [periplasm] → Sodium [cytosol] + Arsenite [periplasm]
   Genes: WP_064025881.1

26. Aspartate transport via proton symport (2 H) (periplasm)
   L-Aspartate [periplasm] + 2 H+ [periplasm] → L-Aspartate [cytosol] + 2 H+ [cytosol]
   Genes: WP_064027678.1

27. L-aspartate transport in via proton symport (periplasm)
   L-Aspartate [periplasm] + H+ [periplasm] → L-Aspartate [cytosol] + H+ [cytosol]
   Genes: WP_064026464.1

28. Butanesulfonate transport via ABC system (periplasm)
   ATP [cytosol] + H2O [cytosol] + Butanesulfonate [periplasm] → ADP [cytosol] + Butanesulfonate [cytosol] + H+ [cytosol] + Phosphate [cytosol]

29. Butyrate transport via proton symport, reversible (periplasm)
   Butyrate (n-C4:0) [periplasm] + H+ [periplasm] ⇌ Butyrate (n-C4:0) [cytosol] + H+ [cytosol]

30. Benzoate transport in via proton symport (periplasm)
   H+ [periplasm] + Benzoate [periplasm] → H+ [cytosol] + Benzoate [cytosol]
   Genes: WP_064027678.1

31. Calcium transport via ABC system (periplasm), EC 3.6.3.8
   ATP [cytosol] + H2O [cytosol] + Calcium [periplasm] → ADP [cytosol] + Calcium [cytosol] + H+ [cytosol] + Phosphate [cytosol]
   Genes: WP_064023964.1

32. Cadmium (Cd+2) transport out via proton antiport (periplasm)
   Cadmium [cytosol] + H+ [periplasm] + Potassium [periplasm] → H+ [cytosol] + Potassium [cytosol] + Cadmium [periplasm]
   Genes: WP_064025002.1 and WP_064025443.1 and WP_064025445.1 and WP_064026416.1

33. CO2 transporter via diffusion (periplasm)
   CO2 [periplasm] ⇌ CO2 [cytosol]
   Genes: none (spontaneous)

34. Cobalt transport out via proton antiporter (periplasm)
   Co2+ [cytosol] + H+ [periplasm] + Potassium [periplasm] → H+ [cytosol] + Potassium [cytosol] + Co2+ [periplasm]
   Genes: WP_064025002.1 and WP_064025443.1 and WP_064025445.1 and WP_064026416.1

35. Chromate transport via ABC system (periplasm)
   ATP [cytosol] + H2O [cytosol] + Chromate [periplasm] → ADP [cytosol] + H+ [cytosol] + Phosphate [cytosol] + Chromate [cytosol]
   Genes: WP_064030267.1 and WP_064031350.1 and WP_064031351.1 and WP_064031352.1

36. Copper transport via ABC system (periplasm), EC 3.6.3.4
   ATP [cytosol] + H2O [cytosol] + Cu2+ [periplasm] → ADP [cytosol] + Cu2+ [cytosol] + H+ [cytosol] + Phosphate [cytosol]
   Genes: WP_064024709.1

37. D-alanine transport in via proton symport (periplasm)
   D-Alanine [periplasm] + H+ [periplasm] → D-Alanine [cytosol] + H+ [cytosol]

38. Ethanesulfonate transport via ABC system (periplasm)
   ATP [cytosol] + H2O [cytosol] + Ethanesulfonate [periplasm] → ADP [cytosol] + Ethanesulfonate [cytosol] + H+ [cytosol] + Phosphate [cytosol]

39. Ethanol reversible transport via diffusion (periplasm)
   Ethanol [periplasm] ⇌ Ethanol [cytosol]
   Genes: none (spontaneous)

40. Iron (III) transport via ABC system (GTP) (periplasm)
   GTP [cytosol] + H2O [cytosol] + Fe3+ [periplasm] → Fe3+ [cytosol] + GDP [cytosol] + H+ [cytosol] + Phosphate [cytosol]
   Genes: WP_064031565.1

41. Enterochelin transport2 via ABC system periplasm
   ATP [cytosol] + Enterochelin [cytosol] + H2O [cytosol] → ADP [cytosol] + H+ [cytosol] + Phosphate [cytosol] + Enterochelin [periplasm]
   Genes: WP_064028874.1

42. Enterochelin transport (secretion)
   Enterochelin [cytosol] + H+ [periplasm] → H+ [cytosol] + Enterochelin [periplasm]
   Genes: WP_064031628.1

43. Fumarate transport via proton symport (2 H) (periplasm)
   Fumarate [periplasm] + 2 H+ [periplasm] → Fumarate [cytosol] + 2 H+ [cytosol]
   Genes: WP_064027678.1

44. Sn-glycerol-3-phosphoethanolamine transport via ABC system (periplasm)
   ATP [cytosol] + H2O [cytosol] + Sn-Glycero-3-phosphoethanolamine [periplasm] → ADP [cytosol] + Sn-Glycero-3-phosphoethanolamine [cytosol] + H+ [cytosol] + Phosphate [cytosol]

45. L-glutamate transport via proton symport, reversible (periplasm)
   L-Glutamate [periplasm] + H+ [periplasm] ⇌ L-Glutamate [cytosol] + H+ [cytosol]
   Genes: WP_064026464.1

46. Glycerol transport via channel (periplasm)
   Glycerol [cytosol] ⇌ Glycerol [periplasm]
   Genes: none (spontaneous)

47. H2O transport via diffusion (periplasm)
   H2O [periplasm] ⇌ H2O [cytosol]
   Genes: WP_064027191.1 (can also be spontaneous)

48. Hydrogen transport diffusion (periplasm)
   H2 [periplasm] ⇌ H2 [cytosol]
   Genes: none (spontaneous)

49. Isethionate transport via ABC system (periplasm)
   ATP [cytosol] + H2O [cytosol] + Isethionic acid [periplasm] → ADP [cytosol] + H+ [cytosol] + Isethionic acid [cytosol] + Phosphate [cytosol]

50. KDO(2)-lipid IV A transport via ABC system (periplasm)
   ATP [cytosol] + H2O [cytosol] + KDO(2)-lipid IV(A) [cytosol] → ADP [cytosol] + H+ [cytosol] + Phosphate [cytosol] + KDO(2)-lipid IV(A) [periplasm]
   Genes: WP_064025904.1

51. Malate transport via proton symport (2 H) (periplasm)
   2 H+ [periplasm] + L-Malate [periplasm] → 2 H+ [cytosol] + L-Malate [cytosol]
   Genes: WP_064027678.1

52. Methanol reversible transport via diffusion (periplasm)
   Methanol [periplasm] ⇌ Methanol [cytosol]
   Genes: none (spontaneous)

53. Nickel transport out via antiport (periplasm)
   Nickel [cytosol] + H+ [periplasm] + Potassium [periplasm] → H+ [cytosol] + Potassium [cytosol] + Nickel [periplasm]
   Genes: WP_064025002.1 and WP_064025443.1 and WP_064025445.1 and WP_064026416.1

54. Oxaloacetate transport via proton symport 2 H  periplasm
   2 H+ [periplasm] + Oxaloacetate [periplasm] → 2 H+ [cytosol] + Oxaloacetate [cytosol]
   Genes: WP_064027678.1

55. Orotate transport via proton symport (2 H) (periplasm)
   2 H+ [periplasm] + Orotate [periplasm] → 2 H+ [cytosol] + Orotate [cytosol]
   Genes: WP_064027678.1

56. Phosphatidate transport via ABC system (n-C12:0, periplasm)
   ATP [cytosol] + H2O [cytosol] + 1,2-didodecanoyl-sn-glycerol 3-phosphate [cytosol] → ADP [cytosol] + H+ [cytosol] + Phosphate [cytosol] + 1,2-didodecanoyl-sn-glycerol 3-phosphate [periplasm]
   Genes: WP_064025904.1

57. Phosphatidate transport via ABC system (n-C14:0, periplasm)
   ATP [cytosol] + H2O [cytosol] + 1,2-ditetradecanoyl-sn-glycerol 3-phosphate [cytosol] → ADP [cytosol] + H+ [cytosol] + Phosphate [cytosol] + 1,2-ditetradecanoyl-sn-glycerol 3-phosphate [periplasm]
   Genes: WP_064025904.1

58. Phosphatidate transport via ABC system (n-C14:1, periplasm)
   ATP [cytosol] + H2O [cytosol] + 1,2-ditetradec-7-enoyl-sn-glycerol 3-phosphate [cytosol] → ADP [cytosol] + H+ [cytosol] + Phosphate [cytosol] + 1,2-ditetradec-7-enoyl-sn-glycerol 3-phosphate [periplasm]
   Genes: WP_064025904.1

59. Phosphatidate transport via ABC system (n-C16:0, periplasm)
   ATP [cytosol] + H2O [cytosol] + 1,2-dihexadecanoyl-sn-glycerol 3-phosphate [cytosol] → ADP [cytosol] + H+ [cytosol] + Phosphate [cytosol] + 1,2-dihexadecanoyl-sn-glycerol 3-phosphate [periplasm]
   Genes: WP_064025904.1

60. Phosphatidate transport via ABC system (n-C16:1, periplasm)
   ATP [cytosol] + H2O [cytosol] + 1,2-dihexadec-9-enoyl-sn-glycerol 3-phosphate [cytosol] → ADP [cytosol] + H+ [cytosol] + Phosphate [cytosol] + 1,2-dihexadec-9-enoyl-sn-glycerol 3-phosphate [periplasm]
   Genes: WP_064025904.1

61. Phosphatidate transport via ABC system (n-C18:0, periplasm)
   ATP [cytosol] + H2O [cytosol] + 1,2-dioctadecanoyl-sn-glycerol 3-phosphate [cytosol] → ADP [cytosol] + H+ [cytosol] + Phosphate [cytosol] + 1,2-dioctadecanoyl-sn-glycerol 3-phosphate [periplasm]
   Genes: WP_064025904.1

62. Phosphatidate transport via ABC system (n-C18:1, periplasm)
   ATP [cytosol] + H2O [cytosol] + 1,2-dioctadec-11-enoyl-sn-glycerol 3-phosphate [cytosol] → ADP [cytosol] + H+ [cytosol] + Phosphate [cytosol] + 1,2-dioctadec-11-enoyl-sn-glycerol 3-phosphate [periplasm]
   Genes: WP_064025904.1

63. Phenylacetic acid transport via sodium symport MSF
   Sodium [periplasm] + Phenylacetic acid [periplasm] ⇌ Sodium [cytosol] + Phenylacetic acid [cytosol]

64. Phosphatidylethanolamine transport via ABC system (n-C12:0, periplasm)
   ATP [cytosol] + H2O [cytosol] + Phosphatidylethanolamine (didodecanoyl, n-C12:0) [cytosol] → ADP [cytosol] + H+ [cytosol] + Phosphate [cytosol] + Phosphatidylethanolamine (didodecanoyl, n-C12:0) [periplasm]
   Genes: WP_064025904.1 or WP_082885268.1

65. Phosphatidylethanolamine transport via ABC system (n-C14:0, periplasm)
   ATP [cytosol] + H2O [cytosol] + Phosphatidylethanolamine (ditetradecanoyl, n-C14:0) [cytosol] → ADP [cytosol] + H+ [cytosol] + Phosphate [cytosol] + Phosphatidylethanolamine (ditetradecanoyl, n-C14:0) [periplasm]
   Genes: WP_064025904.1

66. Phosphatidylethanolamine transport via ABC system (n-C14:1, periplasm)
   ATP [cytosol] + H2O [cytosol] + Phosphatidylethanolamine (ditetradec-7-enoyl, n-C14:1) [cytosol] → ADP [cytosol] + H+ [cytosol] + Phosphate [cytosol] + Phosphatidylethanolamine (ditetradec-7-enoyl, n-C14:1) [periplasm]
   Genes: WP_064025904.1

67. Phosphatidylethanolamine transport via ABC system (n-C16:0, periplasm)
   ATP [cytosol] + H2O [cytosol] + Phosphatidylethanolamine (dihexadecanoyl, n-C16:0) [cytosol] → ADP [cytosol] + H+ [cytosol] + Phosphate [cytosol] + Phosphatidylethanolamine (dihexadecanoyl, n-C16:0) [periplasm]
   Genes: WP_064025904.1 or WP_082885268.1

68. Phosphatidylethanolamine transport via ABC system (n-C16:1, periplasm)
   ATP [cytosol] + H2O [cytosol] + Phosphatidylethanolamine (dihexadec-9enoyl, n-C16:1) [cytosol] → ADP [cytosol] + H+ [cytosol] + Phosphate [cytosol] + Phosphatidylethanolamine (dihexadec-9enoyl, n-C16:1) [periplasm]
   Genes: WP_064025904.1 or WP_082885268.1

69. Phosphatidylethanolamine transport via ABC system (n-C18:0, periplasm)
   ATP [cytosol] + H2O [cytosol] + Phosphatidylethanolamine (dioctadecanoyl, n-C18:0) [cytosol] → ADP [cytosol] + H+ [cytosol] + Phosphate [cytosol] + Phosphatidylethanolamine (dioctadecanoyl, n-C18:0) [periplasm]
   Genes: WP_064025904.1 or WP_082885268.1

70. Phosphatidylethanolamine transport via ABC system (n-C18:1, periplasm)
   ATP [cytosol] + H2O [cytosol] + Phosphatidylethanolamine (dioctadec-11-enoyl, n-C18:1) [cytosol] → ADP [cytosol] + H+ [cytosol] + Phosphate [cytosol] + Phosphatidylethanolamine (dioctadec-11-enoyl, n-C18:1) [periplasm]
   Genes: WP_064025904.1 or WP_082885268.1

71. Phosphatidylglycerol transport via ABC system (n-C12:0, periplasm)
   ATP [cytosol] + H2O [cytosol] + Phosphatidylglycerol (didodecanoyl, n-C12:0) [cytosol] → ADP [cytosol] + H+ [cytosol] + Phosphate [cytosol] + Phosphatidylglycerol (didodecanoyl, n-C12:0) [periplasm]
   Genes: WP_064025904.1

72. Phosphatidylglycerol transport via ABC system (n-C14:0, periplasm)
   ATP [cytosol] + H2O [cytosol] + Phosphatidylglycerol (ditetradecanoyl, n-C14:0) [cytosol] → ADP [cytosol] + H+ [cytosol] + Phosphate [cytosol] + Phosphatidylglycerol (ditetradecanoyl, n-C14:0) [periplasm]
   Genes: WP_064025904.1

73. Phosphatidylglycerol transport via ABC system (n-C14:1, periplasm)
   ATP [cytosol] + H2O [cytosol] + Phosphatidylglycerol (ditetradec-7-enoyl, n-C14:1) [cytosol] → ADP [cytosol] + H+ [cytosol] + Phosphate [cytosol] + Phosphatidylglycerol (ditetradec-7-enoyl, n-C14:1) [periplasm]
   Genes: WP_064025904.1

74. Phosphatidylglycerol transport via ABC system (n-C16:0, periplasm)
   ATP [cytosol] + H2O [cytosol] + Phosphatidylglycerol (dihexadecanoyl, n-C16:0) [cytosol] → ADP [cytosol] + H+ [cytosol] + Phosphate [cytosol] + Phosphatidylglycerol (dihexadecanoyl, n-C16:0) [periplasm]
   Genes: WP_064025904.1

75. Phosphatidylglycerol transport via ABC system (n-C16:1, periplasm)
   ATP [cytosol] + H2O [cytosol] + Phosphatidylglycerol (dihexadec-9-enoyl, n-C16:1) [cytosol] → ADP [cytosol] + H+ [cytosol] + Phosphate [cytosol] + Phosphatidylglycerol (dihexadec-9-enoyl, n-C16:1) [periplasm]
   Genes: WP_064025904.1

76. Phosphatidylglycerol transport via ABC system (n-C18:0, periplasm)
   ATP [cytosol] + H2O [cytosol] + Phosphatidylglycerol (dioctadecanoyl, n-C18:0) [cytosol] → ADP [cytosol] + H+ [cytosol] + Phosphate [cytosol] + Phosphatidylglycerol (dioctadecanoyl, n-C18:0) [periplasm]
   Genes: WP_064025904.1

77. Phosphatidylglycerol transport via ABC system (n-C18:1, periplasm)
   ATP [cytosol] + H2O [cytosol] + Phosphatidylglycerol (dioctadec-11-enoyl, n-C18:1) [cytosol] → ADP [cytosol] + H+ [cytosol] + Phosphate [cytosol] + Phosphatidylglycerol (dioctadec-11-enoyl, n-C18:1) [periplasm]
   Genes: WP_064025904.1

78. Phosphatidylglycerophosphate transport via ABC system (n-C12:0, periplasm)
   ATP [cytosol] + H2O [cytosol] + Phosphatidylglycerophosphate (didodecanoyl, n-C12:0) [cytosol] → ADP [cytosol] + H+ [cytosol] + Phosphate [cytosol] + Phosphatidylglycerophosphate (didodecanoyl, n-C12:0) [periplasm]
   Genes: WP_064025904.1 or WP_082885268.1

79. Phosphatidylglycerophosphate transport via ABC system (n-C14:0, periplasm)
   ATP [cytosol] + H2O [cytosol] + Phosphatidylglycerophosphate (ditetradecanoyl, n-C14:0) [cytosol] → ADP [cytosol] + H+ [cytosol] + Phosphate [cytosol] + Phosphatidylglycerophosphate (ditetradecanoyl, n-C14:0) [periplasm]
   Genes: WP_064025904.1

80. Phosphatidylglycerophosphate transport via ABC system (n-C14:1, periplasm)
   ATP [cytosol] + H2O [cytosol] + Phosphatidylglycerophosphate (ditetradec-7-enoyl, n-C14:1) [cytosol] → ADP [cytosol] + H+ [cytosol] + Phosphate [cytosol] + Phosphatidylglycerophosphate (ditetradec-7-enoyl, n-C14:1) [periplasm]
   Genes: WP_064025904.1

81. Phosphatidylglycerophosphate transport via ABC system (n-C16:0, periplasm)
   ATP [cytosol] + H2O [cytosol] + Phosphatidylglycerophosphate (dihexadecanoyl, n-C16:0) [cytosol] → ADP [cytosol] + H+ [cytosol] + Phosphate [cytosol] + Phosphatidylglycerophosphate (dihexadecanoyl, n-C16:0) [periplasm]
   Genes: WP_064025904.1 or WP_082885268.1

82. Phosphatidylglycerophosphate transport via ABC system (n-C16:1, periplasm)
   ATP [cytosol] + H2O [cytosol] + Phosphatidylglycerophosphate (dihexadec-9-enoyl, n-C16:1) [cytosol] → ADP [cytosol] + H+ [cytosol] + Phosphate [cytosol] + Phosphatidylglycerophosphate (dihexadec-9-enoyl, n-C16:1) [periplasm]
   Genes: WP_064025904.1 or WP_082885268.1

83. Phosphatidylglycerophosphate transport via ABC system (n-C18:0, periplasm)
   ATP [cytosol] + H2O [cytosol] + Phosphatidylglycerophosphate (dioctadecanoyl, n-C18:0) [cytosol] → ADP [cytosol] + H+ [cytosol] + Phosphate [cytosol] + Phosphatidylglycerophosphate (dioctadecanoyl, n-C18:0) [periplasm]
   Genes: WP_064025904.1 or WP_082885268.1

84. Phosphatidylglycerophosphate transport via ABC system (n-C18:1, periplasm)
   ATP [cytosol] + H2O [cytosol] + Phosphatidylglycerophosphate (dioctadec-11-enoyl, n-C18:1) [cytosol] → ADP [cytosol] + H+ [cytosol] + Phosphate [cytosol] + Phosphatidylglycerophosphate (dioctadec-11-enoyl, n-C18:1) [periplasm]
   Genes: WP_064025904.1 or WP_082885268.1

85. Na+/Propionate symporter (periplasm)
   Sodium [periplasm] + Propionate (n-C3:0) [periplasm] → Sodium [cytosol] + Propionate (n-C3:0) [cytosol]

86. 3-phenylpropionate transport via proton symport, reversible (periplasm)
   H+ [periplasm] + Phenylpropanoate [periplasm] ⇌ H+ [cytosol] + Phenylpropanoate [cytosol]
   Genes: WP_064028596.1

87. L-Prolinylglycine (Pro-Gly) transport via ABC system (periplasm)
   ATP [cytosol] + H2O [cytosol] + L-Prolinylglycine [periplasm] → ADP [cytosol] + H+ [cytosol] + Phosphate [cytosol] + L-Prolinylglycine [cytosol]

88. Salmochelin S4 transport via ABC system periplasm
   ATP [cytosol] + H2O [cytosol] + Salmochelin-S4 [cytosol] → ADP [cytosol] + H+ [cytosol] + Phosphate [cytosol] + Salmochelin-S4 [periplasm]
   Genes: WP_064028874.1

89. Sulfite transport via ABC system (periplasm)
   ATP [cytosol] + H2O [cytosol] + Sulfite [periplasm] → ADP [cytosol] + H+ [cytosol] + Phosphate [cytosol] + Sulfite [cytosol]
   Genes: WP_064030267.1 and WP_064031350.1 and WP_064031351.1 and WP_064031352.1

90. Spermidine transport out via proton antiport (periplasm)
   Spermidine [cytosol] + H+ [periplasm] → H+ [cytosol] + Spermidine [periplasm]
   Genes: WP_064026926.1 or (WP_064026926.1 and WP_064031592.1)

91. Sulfoacetate transport via ABC system (periplasm)
   ATP [cytosol] + H2O [cytosol] + Sulfoacetate [periplasm] → ADP [cytosol] + H+ [cytosol] + Phosphate [cytosol] + Sulfoacetate [cytosol]

92. Taurine transport via ABC system (periplasm), EC 3.6.3.36
   ATP [cytosol] + H2O [cytosol] + Taurine [periplasm] → ADP [cytosol] + H+ [cytosol] + Phosphate [cytosol] + Taurine [cytosol]

93. Zinc transport out via antiport (periplasm)
   Zinc [cytosol] + H+ [periplasm] + Potassium [periplasm] → H+ [cytosol] + Potassium [cytosol] + Zinc [periplasm]
   Genes: WP_064025002.1 and WP_064025443.1 and WP_064025445.1 and WP_064026416.1

94. Arsenate reversible transport via symport (periplasm)
   H+ [periplasm] + Arsenate [periplasm] ⇌ Arsenate [cytosol] + H+ [cytosol]
   Genes: WP_064024740.1

95. Arsenate transporter via sodium antiport (periplasm)
   Arsenate [cytosol] + Sodium [periplasm] → Sodium [cytosol] + Arsenate [periplasm]
   Genes: WP_064025881.1

96. Iron (II) transport via ABC system (GTP) (periplasm)
   GTP [cytosol] + H2O [cytosol] + Fe2+ [periplasm] → Fe2+ [cytosol] + GDP [cytosol] + H+ [cytosol] + Phosphate [cytosol]
   Genes: WP_064031565.1

97. Iron(II) transport out via antiport (periplasm)
   Fe2+ [cytosol] + H+ [periplasm] + Potassium [periplasm] → H+ [cytosol] + Potassium [cytosol] + Fe2+ [periplasm]
   Genes: WP_064025002.1 and WP_064025443.1 and WP_064025445.1 and WP_064026416.1

98. Glutathione export via ABC system (cytoplasm to periplasm)
   ATP [cytosol] + Reduced glutathione [cytosol] + H2O [cytosol] → ADP [cytosol] + H+ [cytosol] + Phosphate [cytosol] + Reduced glutathione [periplasm]
   Genes: WP_064027657.1

99. Reduced glutathione via ABC system (periplasm)
   ATP [cytosol] + H2O [cytosol] + Reduced glutathione [periplasm] → ADP [cytosol] + Reduced glutathione [cytosol] + H+ [cytosol] + Phosphate [cytosol]

100. Indole transport via proton symport, irreversible (periplasm)
   H+ [cytosol] + Indole [cytosol] → H+ [periplasm] + Indole [periplasm]
   Genes: WP_064031583.1 or WP_082885366.1 or (WP_064025623.1 and WP_082885366.1) or (WP_064025623.1 and WP_064028521.1 and WP_082885366.1)

101. Indole transport via proton symport, reversible (periplasm)
   H+ [periplasm] + Indole [periplasm] ⇌ H+ [cytosol] + Indole [cytosol]

102. Succinate transport via proton symport (2 H) (periplasm)
   2 H+ [periplasm] + Succinate [periplasm] → 2 H+ [cytosol] + Succinate [cytosol]
   Genes: WP_064027678.1

103. Succinate transport out via proton antiport (periplasm)
   Succinate [cytosol] + H+ [periplasm] → H+ [cytosol] + Succinate [periplasm]

Genes: WP_064025011.1, WP_064030884.1, WP_064027678.1, WP_064030766.1, WP_064025881.1, WP_064024740.1, WP_064026464.1, WP_064023964.1, WP_064025002.1, WP_064025443.1, WP_064025445.1, WP_064026416.1, WP_064030267.1, WP_064031350.1, WP_064031351.1, WP_064031352.1, WP_064024709.1, WP_064031565.1, WP_064028874.1, WP_064031628.1, WP_064027657.1, WP_064027191.1, WP_064031583.1, WP_082885366.1, WP_064025623.1, WP_064028521.1, WP_064025904.1, WP_082885268.1, WP_064028596.1, WP_064026926.1, WP_064031592.1

Subsystem: Transport, Inner Membrane